3-deoxy-D-manno-octulosonate biosynthesis in Sphingomonas kyeonggiensis

Class: Carbohydrate biosynthesis. Proteins placed by automatic annotation (unreviewed entries).

Sub-pathway: 3-deoxy-D-manno-octulosonate from D-ribulose 5-phosphate
Step 2 of 3: 3-deoxy-8-phosphooctulonate synthase (EC 2.5.1.55). Genes: kdsA (GGR46_002809, A0A7W6JVL9)
  D-arabinose 5-phosphate + phosphoenolpyruvate + H2O = 3-deoxy-alpha-D-manno-2-octulosonate-8-phosphate + phosphate [RHEA:14053]
